KBase model GCF_000025865.1: Lipopolysaccharide Biosynthesis / Recycling
Organism: Methanohalophilus mahii DSM 5219
10 reactions.
The model file names no subsystems; reactions are grouped by the subsystem or pathway that their identifiers have in BiGG, VMH, KEGG or MetaCyc, so a group may be only a fragment of its pathway.

1. LPS heptose kinase I (LPS core synthesis)
   ATP + heptosyl-heptosyl-kdo2-lipidA -> ADP + 4 H+ + phospho-heptosyl-heptosyl-kdo2-lipidA  (cytosol)

2. heptosyltransferase III (LPS core synthesis)
   ADP-L-glycero-D-manno-heptose + phospho-heptosyl-heptosyl-kdo2-lipidA -> ADP + heptosyl-phospho-heptosyl-heptosyl-kdo2-lipidA  (cytosol)

3. LPS heptose kinase II (LPS core synthesis)
   ATP + heptosyl-phospho-heptosyl-heptosyl-kdo2-lipidA -> ADP + H+ + phospho-heptosyl-phospho-heptosyl-heptosyl-kdo2-lipidA  (cytosol)

4. 3-deoxy-D-manno-octulosonic acid transferase III (LPS core biosynthesis)
   CMP-KDO + phospho-heptosyl-phospho-heptosyl-heptosyl-kdo2-lipidA -> CMP + H+ + kdo-phospho-heptosyl-phospho-heptosyl-heptosyl-kdo2-lipidA  (cytosol)

5. rhamnosyltransferase I (LPS core biosynthesis)
   4 H+ + dTDP-rhamnose + kdo-phospho-heptosyl-phospho-heptosyl-heptosyl-kdo2-lipidA -> dTDP + inner core oligosaccharide lipid A  (cytosol)

6. glucosyltransferase I (LPS core synthesis)
   UDP-glucose + inner core oligosaccharide lipid A -> UDP + 4 H+ + glucosyl-inner core oligosaccharide lipid A  (cytosol)

7. galactosyltransferase I (LPS core synthesis)
   UDP-glucose + glucosyl-inner core oligosaccharide lipid A -> UDP + galactosyl-glucosyl-inner core oligosaccharide lipid A  (cytosol)

8. glucosyltransferase II (LPS core synthesis)
   UDP-glucose + galactosyl-glucosyl-inner core oligosaccharide lipid A -> UDP + glucosyl-galactosyl-glucosyl-inner core oligosaccharide lipid A  (cytosol)

9. glucosyltransferase III (LPS core synthesis)
   UDP-glucose + glucosyl-galactosyl-glucosyl-inner core oligosaccharide lipid A -> UDP + glucosyl-glucosyl-galactosyl-glucosyl-inner core oligosaccharide lipid A  (cytosol)

10. heptosyltransferase IV (LPS core synthesis)
   ADP-L-glycero-D-manno-heptose + glucosyl-glucosyl-galactosyl-glucosyl-inner core oligosaccharide lipid A -> ADP + core oligosaccharide lipid A  (cytosol)